4 hydroxyphenylacetate catabolism in Marinilactibacillus psychrotolerans DSM 19582
Subsystem of EMBL GEMs Marinilactibacillus psychrotolerans DSM 19582, a genome-scale metabolic model of Marinilactibacillus psychrotolerans DSM 19582. It holds 4 reactions and 1 gene.
The model file names no subsystems; reactions are grouped by the subsystem or pathway that their identifiers have in BiGG, VMH, KEGG or MetaCyc, so a group may be only a fragment of its pathway.

reaction | equation | compartment | EC | gene rule | PMID
4 hydroxyphenylacetate 3 monooxygenase FADH2 | FADH2 + O2 + 4-Hydroxyphenylacetate → FAD + H2O + 3-4-Dihydroxyphenylacetate | cytosol | 1.14.14.9 | - | -
3 4 dihydroxyphenylacetate 2 3 dioxygenase | O2 + 3-4-Dihydroxyphenylacetate → H+ + 2-Hydroxy-5-carboxymethylmuconate-Semialdehyde | cytosol | 1.13.11.15 | - | -
4 carboxy 2 hydroxymuconate 6 semialdehyde dehydrogenase | H2O + NAD+ + 2-Hydroxy-5-carboxymethylmuconate-Semialdehyde → 2 H+ + NADH + 5-Carboxymethyl-2-hydroxymuconate | cytosol | 1.2.1.60 | - | -
5 carboxy 2 oxohept 3 enedioate decarboxylation | H+ + 5-Carboxy-2-oxohept-3-enedioate → CO2 + 2-Hydroxyhepta-2-4-dienedioate | cytosol | - | MPS01_RS04715 | -